Organism: Enterococcus ureilyticus. Proteins placed by automatic annotation (unreviewed entries).

Sub-pathway: 5-phospho-alpha-D-ribose 1-diphosphate from D-ribose 5-phosphate (route I)
Step 1 of 1: ribose-phosphate diphosphokinase (EC 2.7.6.1). Genes: prs (BCR24_04670, A0A1E5HAM1), prs (BCR24_11510, A0A1E5HEL3)
  D-ribose 5-phosphate + ATP = 5-phospho-alpha-D-ribose 1-diphosphate + AMP + H(+) [RHEA:15609]

Not placed at a step:
Member: phosphopentomutase (EC 5.4.2.7). Genes: deoB (BCR24_07895, A0A1E5H8T6)
  alpha-D-ribose 1-phosphate = D-ribose 5-phosphate [RHEA:18793]
  2-deoxy-alpha-D-ribose 1-phosphate = 2-deoxy-D-ribose 5-phosphate [RHEA:27658]

Pathway: 5-phospho-alpha-D-ribose 1-diphosphate biosynthesis (metabolic intermediate biosynthesis) in Enterococcus ureilyticus.
